One CAZy family.
Activities in Family: UDP-Glc: 1,2-diacylglycerol 3-glucosyltransferase (EC 2.4.1.157); UDP-Gal: digalactosyldiacylglycerol synthase (EC 2.4.1.241); UDP-Glc: β-1,3-glucan synthase / callose synthase (EC 2.4.1.34); UDP-Gal: monogalactosyldiacylglycerol synthase (EC 2.4.1.46); UDP-Glc: ceramide β-glucosyltransferase (EC 2.4.1.80);
Mechanism: Inverting
3D Structure Status: GT-A

Characterized enzymes:
UDP-Gal: mono- and digalactosyldiacylglycerol synthase / UDP-Glc: monoglycosyldiacylglycerol (Gcs; AtGcs; UgcG; AGR_C_3323; Atu1808), EC 2.4.1.157, 2.4.1.241, 2.4.1.46 - Agrobacterium fabrum str. C58; GenBank AAL42806.1; UniProt Q7CYH2, Q8UEF0
UDP-Gal: mono- and digalactosyldiacylglycerol synthase / UDP-Glc: monoglycosyldiacylglycerol (Gcs; MlGcs; Mlr5650), EC 2.4.1.157, 2.4.1.241, 2.4.1.46 - Mesorhizobium japonicum MAFF 303099; GenBank BAB52059.1; UniProt Q98BB3
UDP-Glc: glucosylceramide synthase (F20B4.6), EC 2.4.1.80 - Caenorhabditis elegans Bristol N2; GenBank AAC48147.3; UniProt G5EC84, Q19624
UDP-Glc: ceramide β-glucosyltransferase (UGCG;GlcT-1;dGlcT-1;CG6437), EC 2.4.1.80 - Drosophila melanogaster; GenBank AAF46795.1; UniProt Q9W297
UDP-Glc: ceramide β-glucosyltransferase, EC 2.4.1.80 - Gossypium arboreum; GenBank AAK73021.1; UniProt Q946Y1
UDP-Glc: ceramide β-glucosyltransferase (UGCG;GlcT-1;CGT;GCS), EC 2.4.1.80 - Homo sapiens; GenBank AAH38711.1; UniProt A0A024R157, Q16739, Q5T258
UDP-Glc: ceramide glucosyltransferase (PAS_chr3_0357), EC 2.4.1.80 - Komagataella phaffii GS115; GenBank CAY70399.1; UniProt C4R4B3, Q96V37
UDP-Glc: ceramide glucosyltransferase (GCS;CGT;Ugcg;Glct-1), EC 2.4.1.80 - Mus musculus; GenBank AAH50828.1; UniProt A2AN90, O88693
UDP-Glc: β-1,3-glucan synthase (Gcs1; Gsc-1; PcGCS1), EC 2.4.1.34 - Pneumocystis carinii; GenBank AAK13500.1; UniProt Q9C3Y5
UDP-Glc: ceramide glucosyltransferase (MG10668.4), EC 2.4.1.80 - Pyricularia oryzae 70-15; GenBank AAK73019.1; UniProt G4MS28
UDP-Glc: ceramide glucosyl transferase (UgcG), EC 2.4.1.80 - Rattus norvegicus; GenBank AAD02464.1; UniProt A6KDW2, Q9R0E0
UDP-Glc: ceramide glucosyltransferase (Cgt;LOC495444), EC 2.4.1.80 - Xenopus laevis; GenBank AAM49061.1; UniProt Q5U4S8, Q8AY29
lipid β-galactosyltransferase / β-glucosyltransferase (Atu1808;UgcG), EC 2.4.1.- - Agrobacterium tumefaciens str. C58; GenBank AAK87577.1; UniProt Q7CYH2, Q8UEF0
UDP-Glc: glucosylceramide synthase (Cgt-3;F59G1.1), EC 2.4.1.80 - Caenorhabditis elegans Bristol N2; GenBank AAC71156.1; UniProt Q21054, Q86NG8, Q8T3D8, Q9BI83
UDP-Glc: ceramide glucosyltransferase (PAS_chr3_0357), EC 2.4.1.80 - Pichia pastoris GS115; GenBank AAK73020.1; UniProt C4R4B3, Q96V37
UDP-Glc: ceramide glucosyltransferase (Cgt;LOC495444), EC 2.4.1.80 - Xenopus laevis; GenBank AAH84966.1; UniProt Q8AY29

Together, these records describe GlycosylTransferase family GT21.